PPP1R1C
Organism: Homo sapiens
Evidence: text mining, prediction, high-throughput screens or automatic expansion of pathway diagrams; not curated as such by hand
Identifier: Q8WVI7
Protein name: Protein phosphatase 1 regulatory subunit 1C

Text-mined or predicted regulation:
1. Transcription factors without a cited paper, each regulates transcription of PPP1R1C: ATF3, DUX4, ELF3, FOXM1, FOXO1, LHX2, MYBL2, OTX2, PAX6, TCF7L2, TEAD1, ZNF217 [ReMap, DoRothEA confidence D]; CEBPA, CTCF, ESR1, FOS, FOXA1, GATA2, GATA3, HNF4A, STAT1, TFAP2C [PAZAR, DoRothEA confidence D]